# GRMZM2G018721 targets

Organism: Zea mays
Source: PlantRegMap
Method: promoter motif matches that lie in conserved elements or pass the FunTFBS conservation filter

Targets with a functional binding site (FunTFBS) (8):
GRMZM2G038291, GRMZM2G106790, GRMZM2G102662, AC197340.3_FG003, GRMZM2G126975, GRMZM2G482046, GRMZM2G337616, GRMZM2G141859

Targets with a motif in a conserved element (30):
GRMZM2G016362, GRMZM5G852177, GRMZM2G113629, GRMZM2G103544, GRMZM2G164082, GRMZM2G143765, GRMZM2G157379, GRMZM2G060513, GRMZM2G047791, GRMZM2G076657, GRMZM2G050709, GRMZM2G019430, GRMZM2G149683, AC215201.3_FG003, GRMZM5G803297, GRMZM2G177535, AC233933.1_FG001, GRMZM5G836610, GRMZM5G843914, GRMZM2G116685, GRMZM2G053298, GRMZM2G026231, GRMZM2G105140, GRMZM2G048582, GRMZM2G370693,
GRMZM2G052476, GRMZM2G122284, AC203535.4_FG007, GRMZM2G154489, GRMZM2G072808

Family: WRKY
